EMBL GEMs Nitrincola lacisaponensis 4CA: Aromatic Compounds Degradation, Toluene Pathway
Organism: Nitrincola lacisaponensis 4CA
14 reactions and 6 genes.
The model file names no subsystems; reactions are grouped by the subsystem or pathway that their identifiers have in BiGG, VMH, KEGG or MetaCyc, so a group may be only a fragment of its pathway.

- O2 + Catechol -> 2-Hydroxymuconate semialdehyde in the cytosol. Catechol 2 3 dioxygenase (EC 1.13.11.2), encoded by WP_036545056.1.
- H2O + NAD+ + 2-Hydroxymuconate semialdehyde -> 3 H+ + NADH + 2-Hydroxymuconate in the cytosol. 2 Hydroxymuconate semialdehyde (EC 1.2.1.85), encoded by WP_036545058.1.
- 2-Hydroxymuconate <-> 4-oxalocrotonate in the cytosol. 4 oxalocrotonate tautomerase (EC 5.3.2.6), encoded by WP_036545068.1.
- H+ + 4-oxalocrotonate -> CO2 + 2-Oxopent-4-enoate in the cytosol. 4 oxalocrotonate decarboxylase, no gene assigned.
- H2O + 2-Hydroxymuconate semialdehyde -> Formate + 2 H+ + 2-Oxopent-4-enoate in the cytosol. 2 hydroxymuconic semi aldehyde (EC 3.7.1.9), encoded by WP_036549917.1.
- H+ + NADH + O2 + P-methyltoluene -> H2O + NAD+ + 4-methylbenzyl alcohol in the cytosol. Toluene monooxygenase  pWW0 (EC 1.14.13.-), no gene assigned.
- NAD+ + 4-methylbenzyl alcohol -> H+ + NADH + P-methylbenzaldehyde in the cytosol. Benzyl alcohol dehydrogenase (EC 1.1.1.90), no gene assigned.
- H2O + NAD+ + P-methylbenzaldehyde -> 2 H+ + NADH + P-toluate in the cytosol. Benzaldehyde dehydrogenase (EC 1.2.1.28, 1.2.1.3, 1.2.1.7), no gene assigned.
- H+ + NADH + O2 + P-toluate -> NAD+ + Cis-1,2-Dihydroxy-4-methylcyclohexa-3,5-diene-1-carboxylate in the cytosol. Benzoate 1 2 dioxygenase (EC 1.14.12.-), no gene assigned.
- NAD+ + Cis-1,2-Dihydroxy-4-methylcyclohexa-3,5-diene-1-carboxylate -> CO2 + NADH + 4-Methylcatechol in the cytosol. 1 2 dihydrodihydroxybenzoate dehydrogenase (EC 1.3.1.67), no gene assigned.
- O2 + 4-Methylcatechol -> H+ + 2-Hydroxy-5-methyl-cis,cis-muconic semialdehyde in the cytosol. Catechol 2 3 dioxygenase (EC 1.13.11.2), encoded by WP_036545056.1.
- H2O + 2-Hydroxy-5-methyl-cis,cis-muconic semialdehyde -> Formate + H+ + 2-Hydroxy-cis-hex-2,4-dienoate in the cytosol. 2 hydroxymuconic semi aldehyde  p xylene (EC 3.7.1.9), encoded by WP_036549917.1.
- H2O + 2-Hydroxy-cis-hex-2,4-dienoate -> 4-Hydroxy-2-oxohexanoic acid in the cytosol. 2 oxopent 4 enoate hydratase p xylene (EC 4.2.1.132), encoded by WP_036545060.1.
- 4-Hydroxy-2-oxohexanoic acid -> Propanal + Pyruvate in the cytosol. 4-hydroxy-2-oxopentanoate aldolase(p-xylene) (EC 4.1.3.43), encoded by WP_036545064.1.